One subsystem of Path2Models BMID000000141488, a genome-scale metabolic model of Brucella ovis (strain ATCC 25840 / 63/290 / NCTC 10512): 31 reactions and 58 genes.
The model assigns no subsystems; reactions are grouped by the KEGG pathway of their KEGG reaction, so a group may be only a fragment of its pathway. Arrows are two-way because the pipeline did not curate directions.

1. Succinate:CoA ligase (ADP-forming), EC 6.2.1.4, 6.2.1.5
   ADP + phosphate + succinyl-CoA(5-) <-> CoA + succinate(2-) + ATP  (intracellular)
   Genes: sucD or sucC

2. Succinate:(acceptor) oxidoreductase, EC 1.3.5.1, 1.3.99.1
   H(+) + succinate(2-) + FAD <-> H(+) + FADH2 + fumarate(2-)  (intracellular)
   Genes: BOV_RS08980 or sdhA or sdhD or sdhC

3. (S)-malate hydro-lyase (fumarate-forming), EC 4.2.1.2
   H2O + fumarate(2-) <-> (S)-malate  (intracellular)
   Genes: BOV_RS04720 or fumC or MetaCyc_GH2V_950_MONOMER or MetaCyc_GH2V_2269_MONOMER

4. (S)-malate:NAD+ oxidoreductase, EC 1.1.1.299, 1.1.1.37, 1.1.1.38
   H(+) + NADH(2-) + oxaloacetate <-> NAD(+) + (S)-malate  (intracellular)
   Genes: mdh or MetaCyc_GH2V_1853_MONOMER

5. succinyl-CoA:malate CoA-transferase, EC 2.8.3.-
   succinyl-CoA(5-) + (S)-malate <-> (S)-malyl-CoA + succinate(2-)  (intracellular)
   Genes: sucD or sucC

6. (3S)-3-carboxy-3-hydroxypropanoyl-CoA glyoxylate-lyase (acetyl-CoA-forming), EC 4.1.3.24
   acetyl-CoA(4-) + glyoxylate <-> (S)-malyl-CoA  (intracellular)

7. (S)-3-Hydroxybutanoyl-CoA:NAD+ oxidoreductase, EC 1.1.1.157, 1.1.1.211, 1.1.1.35
   H(+) + NADH(2-) + acetoacetyl-CoA(4-) <-> (S)-3-hydroxybutanoyl-CoA(4-) + NAD(+)  (intracellular)
   Genes: BOV_RS14105 or BOV_RS09290 or BOV_RS11370

8. (S)-3-Hydroxybutanoyl-CoA hydro-lyase, EC 4.2.1.-, 4.2.1.116, 4.2.1.17, 4.2.1.55
   H2O + crotonoyl-CoA(4-) <-> (S)-3-hydroxybutanoyl-CoA(4-)  (intracellular)
   Genes: BOV_RS10315 or BOV_RS14105 or MetaCyc_GH2V_1965_MONOMER

9. 5-methyltetrahydrofolate:NAD+ oxidoreductase, EC 1.5.1.20
   H(+) + NADH(2-) + (6R)-5,10-methylenetetrahydrofolate <-> 5-methyltetrahydrofolate(2-) + NAD(+)  (intracellular)
   Genes: metF or MetaCyc_GH2V_1405_MONOMER

10. isocitrate hydro-lyase (cis-aconitate-forming), EC 4.2.1.3
   H2O + cis-aconitate(3-) <-> isocitrate(3-)  (intracellular)
   Genes: acnA

11. Isocitrate:NADP+ oxidoreductase (decarboxylating), EC 1.1.1.42
   CO(2) + 2-oxoglutarate + NADPH <-> NADP(+) + isocitrate(3-)  (intracellular)
   Genes: BOV_RS05765

12. 3-oxopropanoate:NADP+ oxidoreductase (CoA-malonylating), EC 1.2.1.-, 1.2.1.18, 1.2.1.75
   H(+) + malonyl-CoA(5-) + NADPH <-> CoA + 3-oxopropanoate + NADP(+)  (intracellular)
   Genes: BOV_RS08660

13. 5,10-methylenetetrahydrofolate:NADP+ oxidoreductase, EC 1.5.1.5
   (6R)-5,10-methylenetetrahydrofolate + NADP(+) <-> (6R)-5,10-methenyltetrahydrofolate + NADPH  (intracellular)
   Genes: folD or MetaCyc_GH2V_2825_MONOMER

14. 5,10-Methenyltetrahydrofolate 5-hydrolase (decyclizing), EC 3.5.4.9, 6.3.4.3
   H2O + (6R)-5,10-methenyltetrahydrofolate <-> H(+) + 10-formyltetrahydrofolate(2-)  (intracellular)
   Genes: folD or MetaCyc_GH2V_2825_MONOMER

15. Formate:tetrahydrofolate ligase (ADP-forming), EC 3.5.4.9, 6.3.4.3
   ATP + formate + (6S)-5,6,7,8-tetrahydrofolate <-> 10-formyltetrahydrofolate(2-) + ADP + phosphate  (intracellular)
   Genes: purN or purH or MetaCyc_GH2V_2825_MONOMER

16. citrate hydro-lyase (cis-aconitate-forming), EC 4.2.1.3, 4.2.1.4
   H2O + cis-aconitate(3-) <-> citrate  (intracellular)
   Genes: acnA or MetaCyc_GH2V_90_MONOMER

17. acetyl-CoA:oxaloacetate C-acetyltransferase [(pro-S)-carboxymethyl-forming, ADP-phosphorylating], EC 2.3.3.8, 4.1.3.6
   CoA + citrate + ATP <-> acetyl-CoA(4-) + oxaloacetate + ADP + phosphate  (intracellular)
   Genes: gltA or BOV_RS11100 or BOV_RS14530

18. Acetate:CoA ligase (AMP-forming), EC 6.2.1.1
   diphosphate(3-) + AMP + acetyl-CoA(4-) <-> CoA + acetate + ATP  (intracellular)
   Genes: acs or MetaCyc_GH2V_18_MONOMER or MetaCyc_GH2V_1742_MONOMER

19. ATP:acetate phosphotransferase, EC 2.7.2.1, 2.7.2.15
   acetyl phosphate(2-) + ADP <-> acetate + ATP  (intracellular)
   Genes: BOV_RS12035 or MetaCyc_GH2V_2428_MONOMER

20. Acetyl-CoA:acetyl-CoA C-acetyltransferase, EC 2.3.1.16, 2.3.1.9
   CoA + acetoacetyl-CoA(4-) <-> 2 acetyl-CoA(4-)  (intracellular)
   Genes: BOV_RS08380 or BOV_RS12335 or BOV_RS14110

21. Acetyl-CoA:carbon-dioxide ligase (ADP-forming), EC 6.4.1.2
   H(+) + malonyl-CoA(5-) + ADP + phosphate <-> acetyl-CoA(4-) + ATP + bicarbonate  (intracellular)
   Genes: accC or accB or BOV_RS09595 or accD

22. Pyruvate:carbon-dioxide ligase (ADP-forming), EC 6.4.1.1
   pyruvate + ATP + bicarbonate <-> H(+) + oxaloacetate + ADP + phosphate  (intracellular)
   Genes: pyc or MetaCyc_GH2V_1714_MONOMER

23. Propanoyl-CoA:carbon-dioxide ligase (ADP-forming), EC 6.4.1.3
   H(+) + (S)-methylmalonyl-CoA(5-) + ADP + phosphate <-> ATP + bicarbonate + propionyl-CoA(4-)  (intracellular)
   Genes: BOV_RS05710

24. pyruvate:ferredoxin 2-oxidoreductase (CoA-acetylating), EC 1.2.7.-, 1.2.7.1
   H(+) + CO(2) + reduced ferredoxin + acetyl-CoA(4-) <-> CoA + oxidized ferredoxin + pyruvate  (intracellular)
   Genes: lpdA or BOV_RS05395 or BOV_RS05400 or pdhA or lpdA or lpdA

25. 2-oxoglutarate:ferredoxin oxidoreductase (decarboxylating), EC 1.2.7.3
   2 H(+) + CO(2) + 2 reduced ferredoxin + succinyl-CoA(5-) <-> CoA + 2 oxidized ferredoxin + 2-oxoglutarate  (intracellular)
   Genes: lpdA or lpdA or odhB or BOV_RS09090 or lpdA

26. ATP:pyruvate,phosphate phosphotransferase, EC 2.7.9.1
   pyruvate + ATP + phosphate <-> H(+) + diphosphate(3-) + AMP + phosphoenolpyruvate  (intracellular)
   Genes: ppdK or MetaCyc_GH2V_501_MONOMER

27. ATP:pyruvate,water phosphotransferase, EC 2.7.9.2
   H2O + pyruvate + ATP <-> 2 H(+) + AMP + phosphoenolpyruvate + phosphate  (intracellular)
   Genes: pyk

28. acetyl-CoA:phosphate acetyltransferase, EC 2.3.1.8
   CoA + acetyl phosphate(2-) <-> acetyl-CoA(4-) + phosphate  (intracellular)
   Genes: MetaCyc_GH2V_983_MONOMER

29. Methylmalonyl-CoA epimerase, EC 5.1.99.1
   (R)-methylmalonyl-CoA(5-) <-> (S)-methylmalonyl-CoA(5-)  (intracellular)
   Genes: mce

30. 3-Hydroxypropionyl-CoA hydro-lyase, EC 4.2.1.116, 4.2.1.17
   H2O + acryloyl-CoA(4-) <-> 3-hydroxypropanoyl-CoA(4-)  (intracellular)
   Genes: BOV_RS10315 or BOV_RS14105 or MetaCyc_GH2V_2094_MONOMER

31. (3S)-citramalyl-CoA hydro-lyase (mesaconyl-C4-CoA-forming)
   (3S)-citramalyl-CoA(5-) <-> mesaconyl-C4-CoA + H2O  (intracellular)
   Genes: BOV_RS11095

Subsystem: Carbon fixation pathways in prokaryotes